Gut microbiome atlas model msp_1692: Nicotinate and nicotinamide metabolism
Organism: unclassified Muribaculaceae (metagenomic species pangenome msp_1692)
13 reactions.
The model file names no subsystems; reactions are grouped by the subsystem or pathway that their identifiers have in BiGG, VMH, KEGG or MetaCyc, so a group may be only a fragment of its pathway.

1. NAD+ phosphohydrolase, EC 3.6.1.22, 3.6.1.9
   H2O + NAD => AMP + Nicotinamide ribonucleotide  (cytosol)

2. Nicotinamide-D-ribonucleotide amidohydrolase, EC 3.5.1.42
   H2O + Nicotinamide ribonucleotide => NH3 + Nicotinate ribonucleotide  (cytosol)

3. ATP:nicotinamide-nucleotide adenylyltransferase, EC 2.7.7.1, 2.7.7.18
   ATP + Nicotinate ribonucleotide <=> PPi + Deamido-NAD  (cytosol)

4. Deamido-NAD+:L-glutamine amido-ligase (AMP-forming), EC 6.3.5.1
   H2O + ATP + L-Glutamine + Deamido-NAD => NAD + PPi + AMP + L-Glutamate  (cytosol)

5. Deamino-NAD+ nucleotidohydrolase, EC 3.6.1.9, 3.6.1.22
   H2O + Deamido-NAD => AMP + Nicotinate ribonucleotide  (cytosol)

6. Nicotinate D-ribonucleotide phosphohydrolase, EC 3.1.3.5
   H2O + Nicotinate ribonucleotide => Phosphate + H+ + Nicotinate D-ribonucleoside  (cytosol)

7. Nicotinate D-ribonucleoside:orthophosphate ribosyltransferase, EC 2.4.2.1
   Phosphate + Nicotinate D-ribonucleoside <=> Niacin + Ribose 1-phosphate  (cytosol)

8. N-Ribosylnicotinamide:orthophosphate ribosyltransferase, EC 2.4.2.1
   Phosphate + N-Ribosylnicotinamide <=> Nicotinamide + Ribose 1-phosphate  (cytosol)

9. Nicotinate-nucleotide:pyrophosphate phosphoribosyltransferase, EC 2.4.2.19
   CO2 + PPi + Nicotinate ribonucleotide <=> 2 H+ + PRPP + Quinolinate  (cytosol)

10. Nicotinamide ribonucleotide phosphohydrolase, EC 3.1.3.5
   H2O + Nicotinamide ribonucleotide => Phosphate + H+ + N-Ribosylnicotinamide  (cytosol)

11. ATP:NAD+ 2'-phosphotransferase, EC 2.7.1.23
   ATP + NAD => NADP + ADP  (cytosol)

12. L-aspartate oxidase, EC 1.4.3.16
   O2 + L-Aspartate => H2O2 + H+ + Iminoaspartate  (cytosol)

13. quinolinate synthase, EC 2.5.1.72
   Glycerone-phosphate + Iminoaspartate => 2 H2O + Phosphate + H+ + Quinolinate  (cytosol)